EMBL GEMs Sulfitobacter donghicola DSW 25 KCTC 12864 JCM 14565: Purine and Pyrimidine Biosynthesis
Organism: Sulfitobacter donghicola DSW 25 KCTC 12864 JCM 14565
21 reactions and 20 genes.
The model file names no subsystems; reactions are grouped by the subsystem or pathway that their identifiers have in BiGG, VMH, KEGG or MetaCyc, so a group may be only a fragment of its pathway.

1. Adenylosuccinate synthase (ADSS), EC 6.3.4.4
   L-Aspartate + GTP + IMP → N6-(1,2-Dicarboxyethyl)-AMP + GDP + 2 H+ + Phosphate  (cytosol)
   Genes: WP_025058058.1

2. Adenylsuccinate lyase (ADSL1r), EC 4.3.2.2
   N6-(1,2-Dicarboxyethyl)-AMP ⇌ AMP + Fumarate  (cytosol)
   Genes: WP_025057924.1

3. Adenylosuccinate lyase (ADSL2r), EC 4.3.2.2
   (S)-2-[5-Amino-1-(5-phospho-D-ribosyl)imidazole-4-carboxamido]succinate ⇌ 5-Amino-1-(5-Phospho-D-ribosyl)imidazole-4-carboxamide + Fumarate  (cytosol)
   Genes: WP_025057924.1

4. Phosphoribosylaminoimidazolecarboxamide formyltransferase (AICART), EC 2.1.2.3
   10-Formyltetrahydrofolate + 5-Amino-1-(5-Phospho-D-ribosyl)imidazole-4-carboxamide ⇌ 5-Formamido-1-(5-phospho-D-ribosyl)imidazole-4-carboxamide + 5,6,7,8-Tetrahydrofolate  (cytosol)
   Genes: WP_025058744.1

5. IMP cyclohydrolase (IMPC), EC 3.5.4.10
   H2O + IMP ⇌ 5-Formamido-1-(5-phospho-D-ribosyl)imidazole-4-carboxamide  (cytosol)
   Genes: WP_025058744.1

6. Phosphoribosylglycinamide formyltransferase (GARFT), EC 2.1.2.2
   10-Formyltetrahydrofolate + N1-(5-Phospho-D-ribosyl)glycinamide ⇌ N2-Formyl-N1-(5-phospho-D-ribosyl)glycinamide + H+ + 5,6,7,8-Tetrahydrofolate  (cytosol)
   Genes: WP_025060508.1

7. Phosphoribosylformylglycinamidine synthase (PRFGS), EC 6.3.5.3
   ATP + N2-Formyl-N1-(5-phospho-D-ribosyl)glycinamide + L-Glutamine + H2O → ADP + 2-(Formamido)-N1-(5-phospho-D-ribosyl)acetamidine + L-Glutamate + H+ + Phosphate  (cytosol)
   Genes: WP_025060340.1

8. Phosphoribosylaminoimidazole synthase (PRAIS), EC 6.3.3.1
   ATP + 2-(Formamido)-N1-(5-phospho-D-ribosyl)acetamidine → ADP + 5-amino-1-(5-phospho-D-ribosyl)imidazole + 2 H+ + Phosphate  (cytosol)
   Genes: WP_025060507.1

9. Aspartate carbamoyltransferase (ASPCT), EC 2.1.3.2
   L-Aspartate + Carbamoyl phosphate → N-Carbamoyl-L-aspartate + H+ + Phosphate  (cytosol)
   Genes: WP_025059643.1

10. Dihydroorotase (DHORTS), EC 3.5.2.3
   (S)-Dihydroorotate + H2O ⇌ N-Carbamoyl-L-aspartate + H+  (cytosol)
   Genes: WP_025059638.1 or WP_025060331.1

11. CTP synthase (glutamine) (CTPS2), EC 6.3.4.2
   ATP + L-Glutamine + H2O + UTP → ADP + CTP + L-Glutamate + 2 H+ + Phosphate  (cytosol)
   Genes: WP_025058064.1

12. Dihydoorotic acid dehydrogenase (quinone8) (DHORD2)
   (S)-Dihydroorotate + Ubiquinone-8 → Orotate + Ubiquinol-8  (cytosol)

13. Orotate phosphoribosyltransferase (ORPT), EC 2.4.2.10
   Orotidine 5'-phosphate + Diphosphate ⇌ Orotate + 5-Phospho-alpha-D-ribose 1-diphosphate  (cytosol)
   Genes: WP_025060330.1

14. Glutamine phosphoribosyldiphosphate amidotransferase (GLUPRT), EC 2.4.2.14
   L-Glutamine + H2O + 5-Phospho-alpha-D-ribose 1-diphosphate → L-Glutamate + Diphosphate + 5-Phospho-beta-D-ribosylamine  (cytosol)
   Genes: WP_025057649.1 or WP_025060319.1

15. Phosphoribosylglycinamide synthase (PRAGSr), EC 6.3.4.13
   ATP + Glycine + 5-Phospho-beta-D-ribosylamine ⇌ ADP + N1-(5-Phospho-D-ribosyl)glycinamide + H+ + Phosphate  (cytosol)
   Genes: WP_025058041.1 or WP_025060507.1

16. IMP dehydrogenase (IMPD), EC 1.1.1.205
   H2O + IMP + Nicotinamide adenine dinucleotide → H+ + Nicotinamide adenine dinucleotide - reduced + Xanthosine 5'-phosphate  (cytosol)
   Genes: WP_025060675.1

17. GMP synthase (GMPS), EC 6.3.5.2
   ATP + Ammonium + Xanthosine 5'-phosphate → AMP + GMP + 2 H+ + Diphosphate  (cytosol)
   Genes: WP_025058077.1

18. Guanylate kinase  GMPdATP (GK2), EC 2.7.4.8
   DATP + GMP ⇌ DADP + GDP  (cytosol)
   Genes: WP_025060601.1

19. GMP synthase (GMPS2), EC 6.3.5.2
   ATP + L-Glutamine + H2O + Xanthosine 5'-phosphate → AMP + L-Glutamate + GMP + 2 H+ + Diphosphate  (cytosol)
   Genes: WP_025058077.1 or WP_025060744.1

20. Orotidine-5'-phosphate decarboxylase (OMPDC), EC 4.1.1.23
   H+ + Orotidine 5'-phosphate → CO2 + UMP  (cytosol)
   Genes: WP_025058713.1

21. Phosphoribosylaminoimidazolesuccinocarboxamide synthase (PRASCSi), EC 6.3.2.6
   5-amino-1-(5-phospho-D-ribosyl)imidazole-4-carboxylate + L-Aspartate + ATP → (S)-2-[5-Amino-1-(5-phospho-D-ribosyl)imidazole-4-carboxamido]succinate + ADP + H+ + Phosphate  (cytosol)
   Genes: WP_025060515.1